Nutrient uptake > nitrogen assimilation > ammonium assimilation > glutamine synthetase activities > cytosolic glutamine synthetase (GLN1)
Oryza sativa ssp. indica, MapMan bin assignment (PLAZA 5.0)

Identifier: 25.1.4.1.1
Parent bin: Nutrient uptake > nitrogen assimilation > ammonium assimilation > glutamine synthetase activities

Genes assigned to this bin (2):
- OsR498G0305479200.01
- OsR498G0306920200.01
